# Protein biosynthesis > ribosome biogenesis > rRNA biosynthesis > post-transcriptional rRNA modification > methylation > C/D small nucleolar ribonucleoprotein (snoRNP) rRNA methylation complex

Organism: Cenchrus purpureus
Source: MapMan bin assignment (PLAZA 5.0)

Protein biosynthesis > ribosome biogenesis > rRNA biosynthesis > post-transcriptional rRNA modification > methylation > C/D small nucleolar ribonucleoprotein (snoRNP) rRNA methylation complex > snoRNP scaffold component Nop56 (4):
GWHGAORA005872, GWHGAORA027553, GWHGAORA049857, GWHGAORA055981

Protein biosynthesis > ribosome biogenesis > rRNA biosynthesis > post-transcriptional rRNA modification > methylation > C/D small nucleolar ribonucleoprotein (snoRNP) rRNA methylation complex > snoRNP scaffold component Nop58 (5):
GWHGAORA006485 GWHGAORA027544 GWHGAORA055955 GWHGAORA055970 GWHGAORA055971

Protein biosynthesis > ribosome biogenesis > rRNA biosynthesis > post-transcriptional rRNA modification > methylation > C/D small nucleolar ribonucleoprotein (snoRNP) rRNA methylation complex > component Snu13 (3):
GWHGAORA026892, GWHGAORA055249, GWHGAORA055264

Protein biosynthesis > ribosome biogenesis > rRNA biosynthesis > post-transcriptional rRNA modification > methylation > C/D small nucleolar ribonucleoprotein (snoRNP) rRNA methylation complex > auxiliary assembly component NUFIP (2):
- GWHGAORA031204
- GWHGAORA045231

Identifier: 17.1.1.2.1.5
Parent bin: Protein biosynthesis > ribosome biogenesis > rRNA biosynthesis > post-transcriptional rRNA modification > methylation
Child terms with annotated genes: Protein biosynthesis > ribosome biogenesis > rRNA biosynthesis > post-transcriptional rRNA modification > methylation > C/D small nucleolar ribonucleoprotein (snoRNP) rRNA methylation complex > snoRNP scaffold component Nop56 (4); Protein biosynthesis > ribosome biogenesis > rRNA biosynthesis > post-transcriptional rRNA modification > methylation > C/D small nucleolar ribonucleoprotein (snoRNP) rRNA methylation complex > snoRNP scaffold component Nop58 (5); Protein biosynthesis > ribosome biogenesis > rRNA biosynthesis > post-transcriptional rRNA modification > methylation > C/D small nucleolar ribonucleoprotein (snoRNP) rRNA methylation complex > component Snu13 (3); Protein biosynthesis > ribosome biogenesis > rRNA biosynthesis > post-transcriptional rRNA modification > methylation > C/D small nucleolar ribonucleoprotein (snoRNP) rRNA methylation complex > auxiliary assembly component NUFIP (2)
